Organism: Oidiodendron maius Zn. Proteins placed by automatic annotation (unreviewed entries).

Sub-pathway: (S)-3-hydroxy-3-methylglutaryl-CoA from 3-isovaleryl-CoA
Step 2 of 3: methylcrotonoyl-CoA carboxylase (EC 6.4.1.4). Genes: OIDMADRAFT_174940 (A0A0C3I0U8)
  3-methylbut-2-enoyl-CoA + hydrogencarbonate + ATP = 3-methyl-(2E)-glutaconyl-CoA + ADP + phosphate + H(+) [RHEA:13589]

Pathway: L-leucine degradation (amino-acid degradation) in Oidiodendron maius Zn.
